# Novobiocin biosynthesis - Pyrolobus fumarii
KEGG pathway pfm00401
Organism: Pyrolobus fumarii (Prokaryotes > Archaea > Thermoproteota > Pyrolobus)
The steps and any description are KEGG's general ones. This genome's genes are matched to them by orthology.
Class: Metabolism > Biosynthesis of other secondary metabolites

Reactions
L-Tyrosine <=> 3-(4-Hydroxyphenyl)pyruvate. L-Tyrosine + 2-Oxoglutarate <=> 3-(4-Hydroxyphenyl)pyruvate + L-Glutamate (R00734, EC 2.6.1.1, 2.6.1.9). Catalysed by aspartate aminotransferase: Pyrfu_0606; histidinol-phosphate aminotransferase: Pyrfu_1445.
Prephenate => 3-(4-Hydroxyphenyl)pyruvate. Prephenate + NAD+ <=> 3-(4-Hydroxyphenyl)pyruvate + CO2 + NADH + H+ (R01728, EC 1.3.1.12). Catalysed by chorismate mutase / prephenate dehydrogenase: Pyrfu_1472.

Compounds on the reference map, across all species
L-Tyrosine; L-Proline; Prephenate; 3-(4-Hydroxyphenyl)pyruvate; Coumermycin A1; Novobiocin; Clorobiocin; 3-Dimethylallyl-4-hydroxyphenylpyruvate; 3-Dimethylallyl-4-hydroxymandelic acid; 3-Dimethylallyl-4-hydroxybenzoate; 3-Dimethylallyl-4-hydroxybenzaldehyde; 3-Dimethylallyl-beta-hydroxy-L-tyrosyl-[pcp]; L-Tyrosyl-[pcp]; beta-Hydroxy-L-tyrosyl-[pcp]; beta-Keto-L-tyrosyl-[pcp]; 2-Hydroxy-beta-keto-L-tyrosyl-[pcp]; 3-Amino-4,7-dihydroxycoumarin; 3-Amino-4,7-dihydroxy-8-chlorocoumarin; L-Prolyl-[pcp]; Chlorobiocic acid; Novclobiocin 105; Novclobiocin 104; Novobiocic acid; Demethyldecarbamoylnovobiocin; Decarbamoylnovobiocin; 3-Methylpyrrole-2,4-dicarboxylic acid; Coumermic acid; Coumermycin D; dTDP-5-dimethyl-L-lyxose; Pyrrole-2-carbonyl-[pcp]; 8-Demethylnovobiocic acid; 5-[[(4,7-Dihydroxy-2-oxo-2H-1-benzopyran-3-yl)amino]carbonyl]-4-methyl-1H-pyrrole-3-carboxylate

Related pathways
Arginine and proline metabolism; Phenylalanine, tyrosine and tryptophan biosynthesis; Polyketide sugar unit biosynthesis
